Type IV secretion system in Imtechella halotolerans JCM 17677

Genome GCF_028743515.2 (Bacteroidota); 2 of 18 orthologous groups present.

- VirB4, Type IV secretion system ATPase VirB4 (COG3451): PT603_RS01530 (WP_008237973.1, 804 aa)
- VirD4, Type IV secretion/DNA transfer system ATPase VirD4/TraG/TraD (COG3505): PT603_RS01605 (WP_008237955.1, 479 aa)
Not found in this genome: VirB1 (COG6031), VirB2 (COG3838), VirB3 (COG3702), VirB5 (COG6032), VirB6 (COG3704), VirB7 (COG6033), VirB8 (COG3736), VirB9 (COG3504), VirB10 (COG2948), VirB11 (COG0630), VirD2 (COG3843), VirJ (COG3946), TraF (COG4959), TrbD (COG5268), TrbF (COG3701), TrbL (COG3846)
